Methylamine degradation in Acetobacter pasteurianus NBRC 3278

Class: One-carbon metabolism. Proteins placed by automatic annotation (unreviewed entries).

Sub-pathway: formaldehyde from methylamine
Step 1 of 1: methylamine dehydrogenase (amicyanin) (EC 1.4.9.1). Genes: mauA (NBRC3278_0426, A0A401X0F6)
  2 oxidized [amicyanin] + methylamine + H2O = 2 reduced [amicyanin] + formaldehyde + NH4(+) + 2 H(+) [RHEA:30207]

Not placed at a step:
Other members. Genes: mauE (NBRC3278_0424, A0A401X0L7)
